L-leucine biosynthesis in Paramesorhizobium leguminum

Class: Amino-acid biosynthesis. Proteins placed by automatic annotation (unreviewed entries).

Sub-pathway: L-leucine from 3-methyl-2-oxobutanoate
Step 1 of 4: 2-isopropylmalate synthase (EC 2.3.3.13). Genes: leuA (C7477_11657, A0A318T0K0)
  3-methyl-2-oxobutanoate + acetyl-CoA + H2O = (2S)-2-isopropylmalate + CoA + H(+) [RHEA:21524]
Step 2 of 4: 3-isopropylmalate dehydratase (EC 4.2.1.33). Genes: leuC (C7477_10547, A0A318T498), leuD (C7477_10593, A0A318T8G7)
  (2R,3S)-3-isopropylmalate = (2S)-2-isopropylmalate [RHEA:32287]
Step 3 of 4: 3-isopropylmalate dehydrogenase (EC 1.1.1.85). Genes: leuB (C7477_10588, A0A318T4E0)
  (2R,3S)-3-isopropylmalate + NAD(+) = 4-methyl-2-oxopentanoate + CO2 + NADH [RHEA:32271]
Step 4 of 4: branched-chain-amino-acid transaminase (EC 2.6.1.42). Genes: ilvE (C7477_11493, A0A318SZ04)
  L-isoleucine + 2-oxoglutarate = (S)-3-methyl-2-oxopentanoate + L-glutamate [RHEA:24801]
  L-valine + 2-oxoglutarate = 3-methyl-2-oxobutanoate + L-glutamate [RHEA:24813]
  L-leucine + 2-oxoglutarate = 4-methyl-2-oxopentanoate + L-glutamate [RHEA:18321]
